# Amino sugar and nucleotide sugar metabolism - Svornostia abyssi
KEGG pathway pbaj00520
Organism: Svornostia abyssi (Prokaryotes > Bacteria > Actinomycetota > Svornostia)
Genes are placed on KEGG's reference pathway by orthology. The organism may not use every step.
Class: Metabolism > Glycan biosynthesis and metabolism

## UDP-MurNAc biosynthesis, Fru-6P => UDP-MurNAc (module M00995, complete in this genome)
(1) D-Fructose 6-phosphate => D-Glucosamine 6-phosphate. L-Glutamine + D-Fructose 6-phosphate <=> L-Glutamate + D-Glucosamine 6-phosphate (R00768, EC 2.6.1.16). Catalysed by glutamine---fructose-6-phosphate transaminase (isomerizing): glmS (LRS13_21135).
(2) D-Glucosamine 6-phosphate <=> alpha-D-Glucosamine 1-phosphate. alpha-D-Glucosamine 1-phosphate <=> D-Glucosamine 6-phosphate (R02060, EC 5.4.2.10). Catalysed by phosphoglucosamine mutase: LRS13_21145.
(3) alpha-D-Glucosamine 1-phosphate => N-Acetyl-alpha-D-glucosamine 1-phosphate. Acetyl-CoA + alpha-D-Glucosamine 1-phosphate <=> CoA + N-Acetyl-alpha-D-glucosamine 1-phosphate (R05332, EC 2.3.1.157). Catalysed by bifunctional UDP-N-acetylglucosamine pyrophosphorylase / glucosamine-1-phosphate N-acetyltransferase: glmU (LRS13_10055).
(4) N-Acetyl-alpha-D-glucosamine 1-phosphate => UDP-N-acetyl-alpha-D-glucosamine. UTP + N-Acetyl-alpha-D-glucosamine 1-phosphate <=> Diphosphate + UDP-N-acetyl-alpha-D-glucosamine (R00416, EC 2.7.7.23). Catalysed by bifunctional UDP-N-acetylglucosamine pyrophosphorylase / glucosamine-1-phosphate N-acetyltransferase: glmU.
(5) UDP-N-acetyl-alpha-D-glucosamine => UDP-N-acetyl-3-(1-carboxyvinyl)-D-glucosamine. Phosphoenolpyruvate + UDP-N-acetyl-alpha-D-glucosamine <=> UDP-N-acetyl-3-(1-carboxyvinyl)-D-glucosamine + Orthophosphate (R00660, EC 2.5.1.7). Catalysed by UDP-N-acetylglucosamine 1-carboxyvinyltransferase: murA (LRS13_16650).
(6) UDP-N-acetyl-3-(1-carboxyvinyl)-D-glucosamine => UDP-N-acetylmuramate. UDP-N-acetylmuramate + NAD+ <=> UDP-N-acetyl-3-(1-carboxyvinyl)-D-glucosamine + NADH + H+ (R03191, EC 1.3.1.98). Catalysed by UDP-N-acetylmuramate dehydrogenase: LRS13_15120. Alternatively: UDP-N-acetylmuramate + NADP+ <=> UDP-N-acetyl-3-(1-carboxyvinyl)-D-glucosamine + NADPH + H+ (R03192, EC 1.3.1.98). Catalysed by UDP-N-acetylmuramate dehydrogenase: LRS13_15120.

## GDP-Man biosynthesis, Fru-6P => GDP-Man (module M01000, complete in this genome)
(1) D-Fructose 6-phosphate <=> D-Mannose 6-phosphate. D-Mannose 6-phosphate <=> D-Fructose 6-phosphate (R00772, EC 5.3.1.8). Catalysed by mannose-6-phosphate isomerase: LRS13_19720; glucose/mannose-6-phosphate isomerase: LRS13_12160.
(2) D-Mannose 6-phosphate <=> D-Mannose 1-phosphate (R01818, EC 5.4.2.8). Catalysed by phosphomannomutase: LRS13_17945.
(3) D-Mannose 1-phosphate <=> GDP-mannose. GTP + D-Mannose 1-phosphate <=> Diphosphate + GDP-mannose (R00885, EC 2.7.7.13). Catalysed by mannose-1-phosphate guanylyltransferase: LRS13_12155.

## UDP-Galf biosynthesis, UDP-Glc => UDP-Galf (module M01004, complete in this genome)
(1) UDP-glucose <=> UDP-alpha-D-galactose (R00291, EC 5.1.3.2). Catalysed by UDP-glucose 4-epimerase: LRS13_01010, LRS13_15720.
(2) UDP-alpha-D-galactose <=> UDP-alpha-D-galactofuranose (R00505, EC 5.4.99.9). Catalysed by UDP-galactopyranose mutase: LRS13_05735.

## UDP-Glc biosynthesis, Glc => UDP-Glc (module M00549, partly present)
(1) alpha-D-Glucose => alpha-D-Glucose 6-phosphate. ATP + alpha-D-Glucose <=> ADP + alpha-D-Glucose 6-phosphate (R01786, EC 2.7.1.2). Catalysed by glucokinase: LRS13_06060, LRS13_11365.
(2) alpha-D-Glucose 6-phosphate <=> D-Glucose 1-phosphate. Reaction R00959. No gene is listed for this step.
(3) D-Glucose 1-phosphate <=> UDP-glucose. UTP + D-Glucose 1-phosphate <=> Diphosphate + UDP-glucose (R00289, EC 2.7.7.9). Catalysed by UTP--glucose-1-phosphate uridylyltransferase: LRS13_02265.

## UDP-Xyl/L-Ara biosynthesis, UDP-Glc => UDP-Xyl => UDP-L-Ala (module M00997, partly present)
(1) UDP-glucose => UDP-glucuronate. UDP-glucose + H2O + 2 NAD+ <=> UDP-glucuronate + 2 NADH + 2 H+ (R00286, EC 1.1.1.22). Catalysed by UDPglucose 6-dehydrogenase: LRS13_12150.
(2) UDP-glucuronate => UDP-D-xylose. UDP-glucuronate <=> UDP-D-xylose + CO2 (R01384, EC 4.1.1.35). Catalysed by UDP-glucuronate decarboxylase: LRS13_16205.
(3) UDP-D-xylose <=> UDP-L-arabinose. Reaction R01473. No gene is listed for this step.

## Further reactions
alpha-D-Galactose 1-phosphate <=> UDP-alpha-D-galactose. UDP-glucose + alpha-D-Galactose 1-phosphate <=> D-Glucose 1-phosphate + UDP-alpha-D-galactose (R00955, EC 2.7.7.12). Catalysed by UDPglucose--hexose-1-phosphate uridylyltransferase: LRS13_03165.
UDP-N-acetyl-alpha-D-glucosamine <=> UDP-N-acetyl-D-mannosamine (R00420, EC 5.1.3.14). Catalysed by UDP-N-acetylglucosamine 2-epimerase (non-hydrolysing): wecB (LRS13_06620).
alpha-D-Glucose 6-phosphate <=> beta-D-Fructose 6-phosphate (R02740, EC 5.3.1.9). Catalysed by glucose-6-phosphate isomerase: pgi (LRS13_06065); glucose/mannose-6-phosphate isomerase: LRS13_12160.
alpha-D-Glucose 6-phosphate <=> D-Fructose 6-phosphate (R13199, EC 5.3.1.9). Catalysed by glucose-6-phosphate isomerase: pgi; glucose/mannose-6-phosphate isomerase: LRS13_12160.
D-Glucose 1-phosphate <=> CDP-glucose. CTP + D-Glucose 1-phosphate <=> Diphosphate + CDP-glucose (R00956, EC 2.7.7.33). Catalysed by glucose-1-phosphate cytidylyltransferase: rfbF (LRS13_00855).
D-Glucose 1-phosphate => dTDP-glucose. dTTP + D-Glucose 1-phosphate <=> Diphosphate + dTDP-glucose (R02328, EC 2.7.7.24). Catalysed by glucose-1-phosphate thymidylyltransferase: LRS13_01880.
UDP-L-arabinose <=> UDP-L-arabinofuranose (R09009, EC 5.4.99.9). Catalysed by UDP-galactopyranose mutase: LRS13_05735.
D-Fructose => D-Fructose 6-phosphate. ATP + D-Fructose <=> ADP + D-Fructose 6-phosphate (R00760, EC 2.7.1.4). Catalysed by fructokinase: LRS13_05345.

## Modules complete in this genome
UDP-GlcNAc biosynthesis, prokaryotes, Fru-6P => UDP-GlcNAc (M00909)
UDP-MurNAc biosynthesis, Fru-6P => UDP-MurNAc (M00995)
UDP-Galf biosynthesis, UDP-Glc => UDP-Galf (M01004)
GDP-Man biosynthesis, Fru-6P => GDP-Man (M01000)
